Organism: Mus musculus (translated from human by orthology)

Regulation collected from pathway and interaction resources:
Arid3a (AT-rich interactive domain-containing protein 3A) acts on [this gene product] [SPIKE; PMID 12193717]
Foxp3 (Forkhead box protein P3) regulates transcription of [this gene product] [HTRIdb; PMID 20554955]
Transcription factors without a cited paper, each regulates transcription of [this gene product]: Arid3a [TFe, DoRothEA confidence A]

Target: Ighv1-34
Identifier: A0A075B5V2